A KEGG organism pathway
Organism: Asticcacaulis sp. ZE23SCel15 (Prokaryotes > Bacteria > Alphaproteobacteria > Asticcacaulis)
Genes are placed on KEGG's reference pathway by orthology. The organism may not use every step.

Genes:
mutS (Q1W73_05340): DNA mismatch repair protein MutS [K03555]
mutL (Q1W73_10970): DNA mismatch repair endonuclease MutL [K03572]
Q1W73_00860: UvrD-helicase domain-containing protein [K03657; EC 5.6.2.4]
xseA (Q1W73_11045): exodeoxyribonuclease VII large subunit [K03601; EC 3.1.11.6]
Q1W73_09485: exodeoxyribonuclease VII small subunit [K03602; EC 3.1.11.6]
recJ (Q1W73_13085): single-stranded-DNA-specific exonuclease RecJ [K07462; EC 3.1.-.-]
ssb (Q1W73_11530): single-stranded DNA-binding protein [K03111]
ssb (Q1W73_16630): single-stranded DNA-binding protein [K03111]
dnaE (Q1W73_14070): DNA polymerase III subunit alpha [K02337; EC 2.7.7.7]
dnaN (Q1W73_04285): DNA polymerase III subunit beta [K02338; EC 2.7.7.7]
Q1W73_02600: DNA polymerase III subunit gamma/tau [K02343; EC 2.7.7.7]
holA (Q1W73_04715): DNA polymerase III subunit delta [K02340; EC 2.7.7.7]
Q1W73_13235: DNA polymerase III subunit delta' [K02341; EC 2.7.7.7]
dnaQ (Q1W73_04790): DNA polymerase III subunit epsilon [K02342; EC 2.7.7.7]
Q1W73_11850: DNA polymerase III subunit chi [K02339; EC 2.7.7.7]
ligA (Q1W73_09200): NAD-dependent DNA ligase LigA [K01972; EC 6.5.1.2]
Q1W73_16555: DNA adenine methylase [K06223; EC 2.1.1.72]
Q1W73_17260: DNA adenine methylase [K06223; EC 2.1.1.72]

The pathway described above: Mismatch repair - Asticcacaulis sp. ZE23SCel15
KEGG pathway asti03430
Class: Genetic Information Processing > Replication and repair

DNA mismatch repair (MMR) is a highly conserved biological pathway that plays a key role in maintaining genomic stability. MMR corrects DNA mismatches generated during DNA replication, thereby preventing mutations from becoming permanent in dividing cells. MMR also suppresses homologous recombination and was recently shown to play a role in DNA damage signaling. Defects in MMR are associated with genome-wide instability, predisposition to certain types of cancer including HNPCC, resistance to certain chemotherapeutic agents, and abnormalities in meiosis and sterility in mammalian systems. The Escherichia coli MMR pathway has been extensively studied and is well characterized. In E. coli, the mismatch-activated MutS-MutL-ATP complex licenses MutH to incise the nearest unmethylated GATC sequence. UvrD and an exonuclease generate a gap. This gap is filled by pol III and DNA ligase. The GATC sites are then methylated by Dam. Several human MMR proteins have been identified based on their homology to E. coli MMR proteins. These include human homologs of MutS and MutL. Although E. coli MutS and MutL proteins are homodimers, human MutS and MutL homologs are heterodimers. The role of hemimethylated dGATC sites as a signal for strand discrimination is not conserved from E. coli to human. Human MMR is presumed to be nick-directed in vivo, and is thought to discriminate daughter and template strands using a strand-specific nick.
